EMBL GEMs Bartonella tamiae Th307: Transport, Inner Membrane
Organism: Bartonella tamiae Th307
129 reactions and 60 genes.
The model file names no subsystems; reactions are grouped by the subsystem or pathway that their identifiers have in BiGG, VMH, KEGG or MetaCyc, so a group may be only a fragment of its pathway.

reaction | equation | compartment | EC | gene rule | PMID
12PPDRtpp: (R)-Propane-1,2-diol facilitated transport (periplasm) | (R)-Propane-1,2-diol [periplasm] <-> (R)-Propane-1,2-diol [cytosol] | several | - | - | -
12PPDStpp: (S)-Propane-1,2-diol facilitated transport (periplasm) | (S)-Propane-1,2-diol [periplasm] <-> (S)-Propane-1,2-diol [cytosol] | several | - | WP_081485960.1 | -
2AGPE120tipp: 2-Acyl-sn-glycero-3-phosphoethanolamine (n-C12:0) transporter via facilitated diffusion (periplasm) | 2-Acyl-sn-glycero-3-phosphoethanolamine (n-C12:0) [periplasm] -> 2-Acyl-sn-glycero-3-phosphoethanolamine (n-C12:0) [cytosol] | several | - | - | -
2AGPE140tipp: 2-Acyl-sn-glycero-3-phosphoethanolamine (n-C14:0) transporter via facilitated diffusion (periplasm) | 2-Acyl-sn-glycero-3-phosphoethanolamine (n-C14:0) [periplasm] -> 2-Acyl-sn-glycero-3-phosphoethanolamine (n-C14:0) [cytosol] | several | - | - | -
2AGPE141tipp: 2-Acyl-sn-glycero-3-phosphoethanolamine (n-C14:1) transporter via facilitated diffusion (periplasm) | 2-Acyl-sn-glycero-3-phosphoethanolamine (n-C14:1) [periplasm] -> 2-Acyl-sn-glycero-3-phosphoethanolamine (n-C14:1) [cytosol] | several | - | - | -
2AGPE161tipp: 2-Acyl-sn-glycero-3-phosphoethanolamine (n-C16:1) transporter via facilitated diffusion (periplasm) | 2-Acyl-sn-glycero-3-phosphoethanolamine (n-C16:1) [periplasm] -> 2-Acyl-sn-glycero-3-phosphoethanolamine (n-C16:1) [cytosol] | several | - | - | -
2AGPE181tipp: 2-Acyl-sn-glycero-3-phosphoethanolamine (n-C18:1) transporter via facilitated diffusion (periplasm) | 2-Acyl-sn-glycero-3-phosphoethanolamine (n-C18:1) [periplasm] -> 2-Acyl-sn-glycero-3-phosphoethanolamine (n-C18:1) [cytosol] | several | - | - | -
2AGPG120tipp: 2-Acyl-sn-glycero-3-phosphoglycerol (n-C12:0) transporter via facilitated diffusion (periplasm) | 2-Acyl-sn-glycero-3-phosphoglycerol (n-C12:0) [periplasm] -> 2-Acyl-sn-glycero-3-phosphoglycerol (n-C12:0) [cytosol] | several | - | - | -
2AGPG140tipp: 2-Acyl-sn-glycero-3-phosphoglycerol (n-C14:0) transporter via facilitated diffusion (periplasm) | 2-Acyl-sn-glycero-3-phosphoglycerol (n-C14:0) [periplasm] -> 2-Acyl-sn-glycero-3-phosphoglycerol (n-C14:0) [cytosol] | several | - | - | -
2AGPG141tipp: 2-Acyl-sn-glycero-3-phosphoglycerol (n-C14:1) transporter via facilitated diffusion (periplasm) | 2-Acyl-sn-glycero-3-phosphoglycerol (n-C14:1) [periplasm] -> 2-Acyl-sn-glycero-3-phosphoglycerol (n-C14:1) [cytosol] | several | - | - | -
2AGPG160tipp: 2-Acyl-sn-glycero-3-phosphoglycerol (n-C16:0) transporter via facilitated diffusion (periplasm) | 2-Acyl-sn-glycero-3-phosphoglycerol (n-C16:0) [periplasm] -> 2-Acyl-sn-glycero-3-phosphoglycerol (n-C16:0) [cytosol] | several | - | - | -
2AGPG161tipp: 2-Acyl-sn-glycero-3-phosphoglycerol (n-C16:1) transporter via facilitated diffusion (periplasm) | 2-Acyl-sn-glycero-3-phosphoglycerol (n-C16:1) [periplasm] -> 2-Acyl-sn-glycero-3-phosphoglycerol (n-C16:1) [cytosol] | several | - | - | -
2AGPG180tipp: 2-Acyl-sn-glycero-3-phosphoglycerol (n-C18:0) transporter via facilitated diffusion (periplasm) | 2-Acyl-sn-glycero-3-phosphoglycerol (n-C18:0) [periplasm] -> 2-Acyl-sn-glycero-3-phosphoglycerol (n-C18:0) [cytosol] | several | - | - | -
2AGPG181tipp: 2-Acyl-sn-glycero-3-phosphoglycerol (n-C18:1) transporter via facilitated diffusion (periplasm) | 2-Acyl-sn-glycero-3-phosphoglycerol (n-C18:1) [periplasm] -> 2-Acyl-sn-glycero-3-phosphoglycerol (n-C18:1) [cytosol] | several | - | - | -
3OXOADPt_pp: 3OXOADPt LPAREN pp RPAREN | H+ [periplasm] + 3-Oxoadipate [periplasm] <-> H+ [cytosol] + 3-Oxoadipate [cytosol] | several | - | WP_008039361.1 | -
4HOXPACt2pp: 4 hydroxyphenylacetate transport in via proton symport periplasm | H+ [periplasm] + 4-Hydroxyphenylacetate [periplasm] -> H+ [cytosol] + 4-Hydroxyphenylacetate [cytosol] | several | - | WP_008039846.1 or WP_008040518.1 or WP_008040889.1 | -
ACt2rpp: Acetate reversible transport via proton symport (periplasm) | Acetate [periplasm] + H+ [periplasm] <-> Acetate [cytosol] + H+ [cytosol] | several | - | WP_008040091.1 | -
ACt4pp: Na+/Acetate symport (periplasm) | Acetate [periplasm] + Sodium [periplasm] <-> Acetate [cytosol] + Sodium [cytosol] | several | - | WP_008038743.1 | -
ADEt2rpp: Adenine transport via proton symport (reversible) (periplasm) | Adenine [periplasm] + H+ [periplasm] <-> Adenine [cytosol] + H+ [cytosol] | several | - | WP_008040422.1 or WP_008040586.1 | -
AKGt2rpp: 2-oxoglutarate reversible transport via symport (periplasm) | 2-Oxoglutarate [periplasm] + H+ [periplasm] <-> 2-Oxoglutarate [cytosol] + H+ [cytosol] | several | - | WP_008039361.1 or WP_008040544.1 | -
ALAabcpp: L-alanine transport via ABC system (periplasm) | ATP [cytosol] + H2O [cytosol] + L-Alanine [periplasm] -> ADP [cytosol] + L-Alanine [cytosol] + H+ [cytosol] + Phosphate [cytosol] | several | - | WP_008037522.1 and WP_008037524.1 and WP_008037526.1 and WP_008037528.1 and WP_008039640.1 | -
ALAALAabcpp: D-alanyl-D-alanine (DalaDala) transport via ABC system (periplasm) | ATP [cytosol] + H2O [cytosol] + D-Alanyl-D-alanine [periplasm] -> ADP [cytosol] + D-Alanyl-D-alanine [cytosol] + H+ [cytosol] + Phosphate [cytosol] | several | - | WP_008040437.1 and WP_008040439.1 and WP_008040442.1 and WP_008040452.1 and WP_008040799.1 | -
ALAt2pp: L-alanine transport in via proton symport (periplasm) | L-Alanine [periplasm] + H+ [periplasm] -> L-Alanine [cytosol] + H+ [cytosol] | several | - | WP_008040270.1 | -
ARBt3ipp: L-arabinose transport via proton antiport (periplasm) | L-Arabinose [cytosol] + H+ [periplasm] -> H+ [cytosol] + L-Arabinose [periplasm] | several | - | WP_008039851.1 | -
ASPabcpp: L-aspartate transport via ABC system (periplasm) | ATP [cytosol] + H2O [cytosol] + L-Aspartate [periplasm] -> ADP [cytosol] + L-Aspartate [cytosol] + H+ [cytosol] + Phosphate [cytosol] | several | 3.6.3.21 | (WP_008039424.1 and WP_008039425.1 and WP_008039426.1 and WP_008039427.1) or (WP_008039999.1 and WP_008040000.1 and WP_008040001.1 and WP_008040002.1) | -
ASPt2_2pp: Aspartate transport via proton symport (2 H) (periplasm) | L-Aspartate [periplasm] + 2 H+ [periplasm] -> L-Aspartate [cytosol] + 2 H+ [cytosol] | several | - | WP_008040091.1 | -
BALAt2pp: Beta-alanine transport in via proton symport (periplasm) | Beta-Alanine [periplasm] + H+ [periplasm] -> Beta-Alanine [cytosol] + H+ [cytosol] | several | - | WP_008040270.1 | -
BTOHt2rpp: Butanol transport via proton symport (periplasm) | H+ [periplasm] + Butanol [periplasm] <-> H+ [cytosol] + Butanol [cytosol] | several | - | - | -
BZt1pp: Benzoate transport in via proton symport (periplasm) | H+ [periplasm] + Benzoate [periplasm] -> H+ [cytosol] + Benzoate [cytosol] | several | - | WP_008040091.1 | -
CGLYabcpp: L-Cysteinylglycine (Cys-Gly) transport via ABC system (periplasm) | ATP [cytosol] + H2O [cytosol] + Cys-Gly [periplasm] -> ADP [cytosol] + Cys-Gly [cytosol] + H+ [cytosol] + Phosphate [cytosol] | several | - | WP_008040437.1 and WP_008040439.1 and WP_008040442.1 and WP_008040452.1 and WP_008040799.1 | -
CITt_kt: CITt kt | Citrate [periplasm] + H+ [periplasm] -> Citrate [cytosol] + H+ [cytosol] | several | - | WP_008038664.1 | -
CO2tpp: CO2 transporter via diffusion (periplasm) | CO2 [periplasm] <-> CO2 [cytosol] | several | - | none (spontaneous) | -
CRNt2rpp: L-carnitine outward transport (H+ antiport) | L-Carnitine [periplasm] + H+ [periplasm] <-> L-Carnitine [cytosol] + H+ [cytosol] | several | - | WP_008038660.1 or WP_008040727.1 | -
CTBTabcpp: Crotonobetaine transport via ABC system (periplasm) | ATP [cytosol] + H2O [cytosol] + Crotonobetaine [periplasm] -> ADP [cytosol] + Crotonobetaine [cytosol] + H+ [cytosol] + Phosphate [cytosol] | several | - | - | -
CTBTt2rpp: Cronobetaine outward transport (H+ antiport) | Crotonobetaine [periplasm] + H+ [periplasm] <-> Crotonobetaine [cytosol] + H+ [cytosol] | several | - | WP_008038660.1 or WP_008040727.1 | -
DALAt2pp: D-alanine transport in via proton symport (periplasm) | D-Alanine [periplasm] + H+ [periplasm] -> D-Alanine [cytosol] + H+ [cytosol] | several | - | WP_008040270.1 | -
DSERt2pp: D-serine transport in via proton symport (periplasm) | H+ [periplasm] + D-Serine [periplasm] -> H+ [cytosol] + D-Serine [cytosol] | several | - | WP_008040270.1 | -
ETOHtrpp: Ethanol reversible transport via diffusion (periplasm) | Ethanol [periplasm] <-> Ethanol [cytosol] | several | - | none (spontaneous) | -
FACOAL40t2pp: Fatty-acid--CoA ligase (butanoate transport via vectoral Co-A coupling) | ATP [cytosol] + CoA [cytosol] + Butyrate (n-C4:0) [periplasm] + H+ [periplasm] -> AMP [cytosol] + Butanoyl-CoA [cytosol] + H+ [cytosol] + Diphosphate [cytosol] | several | - | - | -
FALDtpp: Formaldehyde transport via diffusion (periplasm) | Formaldehyde [periplasm] <-> Formaldehyde [cytosol] | several | - | none (spontaneous) | -
FE2Gabcpp: Iron (II) transport via ABC system (GTP) (periplasm) | GTP [cytosol] + H2O [cytosol] + Fe2+ [periplasm] -> Fe2+ [cytosol] + GDP [cytosol] + H+ [cytosol] + Phosphate [cytosol] | several | - | WP_008040880.1 | -
FE3Gabcpp: Iron (III) transport via ABC system (GTP) (periplasm) | GTP [cytosol] + H2O [cytosol] + Fe3+ [periplasm] -> Fe3+ [cytosol] + GDP [cytosol] + H+ [cytosol] + Phosphate [cytosol] | several | - | WP_008040880.1 | -
FEENTER2tpp: Enterochelin transport2 via ABC system periplasm | ATP [cytosol] + Enterochelin [cytosol] + H2O [cytosol] -> ADP [cytosol] + H+ [cytosol] + Phosphate [cytosol] + Enterochelin [periplasm] | several | - | - | -
FRUptspp: D-fructose transport via PEP:Pyr PTS (periplasm) | Phosphoenolpyruvate [cytosol] + D-Fructose [periplasm] -> D-Fructose 1-phosphate [cytosol] + Pyruvate [cytosol] | several | - | - | -
PYRt2rpp: Pyruvate reversible transport via proton symport (periplasm) | H+ [periplasm] + Pyruvate [periplasm] <-> H+ [cytosol] + Pyruvate [cytosol] | several | - | - | -
FUMt2_2pp: Fumarate transport via proton symport (2 H) (periplasm) | Fumarate [periplasm] + 2 H+ [periplasm] -> Fumarate [cytosol] + 2 H+ [cytosol] | several | - | WP_008040091.1 | -
GALt2pp: D-galactose transport in via proton symport (periplasm) | D-Galactose [periplasm] + H+ [periplasm] -> D-Galactose [cytosol] + H+ [cytosol] | several | - | WP_008038604.1 | -
GLCt2pp: D-glucose transport in via proton symport (periplasm) | D-Glucose [periplasm] + H+ [periplasm] -> D-Glucose [cytosol] + H+ [cytosol] | several | - | WP_008038604.1 | -
GLCURt2rpp: D-glucuronate transport via proton symport, reversible (periplasm) | D-Glucuronate [periplasm] + H+ [periplasm] <-> D-Glucuronate [cytosol] + H+ [cytosol] | several | - | - | -
GLNabcpp: L-glutamine transport via ABC system (periplasm) | ATP [cytosol] + H2O [cytosol] + L-Glutamine [periplasm] -> ADP [cytosol] + L-Glutamine [cytosol] + H+ [cytosol] + Phosphate [cytosol] | several | 3.6.3.21 | WP_008037427.1 and WP_008037428.1 and WP_008037430.1 | -
GLUabcpp: L-glutamate transport via ABC system (periplasm) | ATP [cytosol] + H2O [cytosol] + L-Glutamate [periplasm] -> ADP [cytosol] + L-Glutamate [cytosol] + H+ [cytosol] + Phosphate [cytosol] | several | 3.6.3.21 | (WP_008039424.1 and WP_008039425.1 and WP_008039426.1 and WP_008039427.1) or (WP_008039999.1 and WP_008040000.1 and WP_008040001.1 and WP_008040002.1) | -
GLYBt2pp: Glycine betaine transport via proton symport (periplasm) | Glycine betaine [periplasm] + H+ [periplasm] -> Glycine betaine [cytosol] + H+ [cytosol] | several | - | WP_008040727.1 | -
GLYC3Pabcpp: Sn-Glycerol 3-phosphate transport via ABC system (periplasm) | ATP [cytosol] + H2O [cytosol] + Glycerol 3-phosphate [periplasm] -> ADP [cytosol] + Glycerol 3-phosphate [cytosol] + H+ [cytosol] + Phosphate [cytosol] | several | 3.6.3.20 | - | -
GLYCLTt2rpp: Glycolate transport via proton symport, reversible (periplasm) | Glycolate [periplasm] + H+ [periplasm] <-> Glycolate [cytosol] + H+ [cytosol] | several | - | - | -
GLYCLTt4pp: Glycolate transport via sodium symport (periplasm) | Glycolate [periplasm] + Sodium [periplasm] -> Glycolate [cytosol] + Sodium [cytosol] | several | - | WP_008038743.1 | -
GLYCtpp: Glycerol transport via channel (periplasm) | Glycerol [cytosol] <-> Glycerol [periplasm] | several | - | WP_081485931.1 or WP_081485960.1 (can also be spontaneous) | -
GLYt2pp: Glycine transport in via proton symport (periplasm) | Glycine [periplasm] + H+ [periplasm] -> Glycine [cytosol] + H+ [cytosol] | several | - | WP_008040270.1 | -
GUAt2pp: Guanine transport in via proton symport (periplasm) | Guanine [periplasm] + H+ [periplasm] -> Guanine [cytosol] + H+ [cytosol] | several | - | WP_008040586.1 | -
H2Otpp: H2O transport via diffusion (periplasm) | H2O [periplasm] <-> H2O [cytosol] | several | - | none (spontaneous) | -
HEXt2rpp: Hexanoate transport via proton symport, reversible (periplasm) | H+ [periplasm] + Hexanoate (n-C6:0) [periplasm] <-> H+ [cytosol] + Hexanoate (n-C6:0) [cytosol] | several | - | - | -
HISabcpp: L-histidine transport via ABC system (periplasm) | ATP [cytosol] + H2O [cytosol] + L-Histidine [periplasm] -> ADP [cytosol] + H+ [cytosol] + L-Histidine [cytosol] + Phosphate [cytosol] | several | 3.6.3.21 | WP_008039424.1 and WP_008039425.1 and WP_008039426.1 and WP_008039427.1 | -
HISt2rpp: L-histidine reversible transport via proton symport (periplasm) | H+ [periplasm] + L-Histidine [periplasm] <-> H+ [cytosol] + L-Histidine [cytosol] | several | - | - | -
HYXNtpp: Hypoxanthine transport (periplasm) | Hypoxanthine [periplasm] <-> Hypoxanthine [cytosol] | several | - | - | -
ICITt_kt: ICITt kt | H+ [periplasm] + Isocitrate [periplasm] <-> H+ [cytosol] + Isocitrate [cytosol] | several | - | WP_008038664.1 | -
ILEabcpp: L-isoleucine transport via ABC system (periplasm) | ATP [cytosol] + H2O [cytosol] + L-Isoleucine [periplasm] -> ADP [cytosol] + H+ [cytosol] + L-Isoleucine [cytosol] + Phosphate [cytosol] | several | - | (WP_008039424.1 and WP_008039425.1 and WP_008039426.1 and WP_008039427.1) or (WP_008037522.1 and WP_008037524.1 and WP_008037526.1 and WP_008037528.1 and WP_008039640.1) | -
INDOLEt2pp: Indole transport via proton symport, irreversible (periplasm) | H+ [cytosol] + Indole [cytosol] -> H+ [periplasm] + Indole [periplasm] | several | - | WP_008040426.1 or (WP_008040425.1 and WP_008040426.1) or (WP_008040007.1 and WP_008040425.1 and WP_008040426.1) | -
K2L4Aabcpp: KDO(2)-lipid IV A transport via ABC system (periplasm) | ATP [cytosol] + H2O [cytosol] + KDO(2)-lipid IV(A) [cytosol] -> ADP [cytosol] + H+ [cytosol] + Phosphate [cytosol] + KDO(2)-lipid IV(A) [periplasm] | several | - | WP_008037970.1 or WP_008039136.1 | -
LCTSt3ipp: Lactose transport via proton aniport (periplasm) | Lactose [cytosol] + H+ [periplasm] -> H+ [cytosol] + Lactose [periplasm] | several | - | WP_008039851.1 | -
LEUabcpp: L-leucine transport via ABC system (periplasm) | ATP [cytosol] + H2O [cytosol] + L-Leucine [periplasm] -> ADP [cytosol] + H+ [cytosol] + L-Leucine [cytosol] + Phosphate [cytosol] | several | - | (WP_008037522.1 and WP_008037524.1 and WP_008037526.1 and WP_008037528.1) or (WP_008039424.1 and WP_008039425.1 and WP_008039426.1 and WP_008039427.1) or (WP_008037522.1 and WP_008037524.1 and WP_008037526.1 and WP_008037528.1 and WP_008039640.1) | -
LYSt3pp: L-lysine transport out via proton antiport (cytoplasm to periplasm) | L-Lysine [cytosol] + H+ [periplasm] -> H+ [cytosol] + L-Lysine [periplasm] | several | - | WP_008037837.1 or WP_008039028.1 | -
MALDt2_2pp: D-Malate transport via proton symport (2 H) (periplasm) | 2 H+ [periplasm] + D-Malate [periplasm] -> 2 H+ [cytosol] + D-Malate [cytosol] | several | - | WP_008040091.1 | -
MALt2_2pp: Malate transport via proton symport (2 H) (periplasm) | 2 H+ [periplasm] + L-Malate [periplasm] -> 2 H+ [cytosol] + L-Malate [cytosol] | several | - | WP_008040091.1 | -
MELIBt3ipp: Melibiose transport in via antiport (periplasm) | Melibiose [cytosol] + H+ [periplasm] -> H+ [cytosol] + Melibiose [periplasm] | several | - | WP_008039851.1 | -
MEOHtrpp: Methanol reversible transport via diffusion (periplasm) | Methanol [periplasm] <-> Methanol [cytosol] | several | - | none (spontaneous) | -
METabcpp: L-methionine transport via ABC system (periplasm) | ATP [cytosol] + H2O [cytosol] + L-Methionine [periplasm] -> ADP [cytosol] + H+ [cytosol] + L-Methionine [cytosol] + Phosphate [cytosol] | several | - | (WP_008040600.1 and WP_008040602.1) or (WP_008040600.1 and WP_008040602.1 and WP_008040604.1) or (WP_008039424.1 and WP_008039425.1 and WP_008039426.1 and WP_008039427.1) | -
OAAt2_2pp: Oxaloacetate transport via proton symport 2 H  periplasm | 2 H+ [periplasm] + Oxaloacetate [periplasm] -> 2 H+ [cytosol] + Oxaloacetate [cytosol] | several | - | WP_008040091.1 | -
OROTt2_2pp: Orotate transport via proton symport (2 H) (periplasm) | 2 H+ [periplasm] + Orotate [periplasm] -> 2 H+ [cytosol] + Orotate [cytosol] | several | - | WP_008040091.1 | -
OXFOt4pp: Oxalate:Formate antiporter (periplasm) | Formate [cytosol] + Oxalate [periplasm] <-> Oxalate [cytosol] + Formate [periplasm] | several | - | - | -
PA120abcpp: Phosphatidate transport via ABC system (n-C12:0, periplasm) | ATP [cytosol] + H2O [cytosol] + 1,2-didodecanoyl-sn-glycerol 3-phosphate [cytosol] -> ADP [cytosol] + H+ [cytosol] + Phosphate [cytosol] + 1,2-didodecanoyl-sn-glycerol 3-phosphate [periplasm] | several | - | WP_008037970.1 or WP_008039136.1 | -
PA140abcpp: Phosphatidate transport via ABC system (n-C14:0, periplasm) | ATP [cytosol] + H2O [cytosol] + 1,2-ditetradecanoyl-sn-glycerol 3-phosphate [cytosol] -> ADP [cytosol] + H+ [cytosol] + Phosphate [cytosol] + 1,2-ditetradecanoyl-sn-glycerol 3-phosphate [periplasm] | several | - | WP_008037970.1 or WP_008039136.1 | -
PA141abcpp: Phosphatidate transport via ABC system (n-C14:1, periplasm) | ATP [cytosol] + H2O [cytosol] + 1,2-ditetradec-7-enoyl-sn-glycerol 3-phosphate [cytosol] -> ADP [cytosol] + H+ [cytosol] + Phosphate [cytosol] + 1,2-ditetradec-7-enoyl-sn-glycerol 3-phosphate [periplasm] | several | - | WP_008037970.1 or WP_008039136.1 | -
PA160abcpp: Phosphatidate transport via ABC system (n-C16:0, periplasm) | ATP [cytosol] + H2O [cytosol] + 1,2-dihexadecanoyl-sn-glycerol 3-phosphate [cytosol] -> ADP [cytosol] + H+ [cytosol] + Phosphate [cytosol] + 1,2-dihexadecanoyl-sn-glycerol 3-phosphate [periplasm] | several | - | WP_008037970.1 or WP_008039136.1 | -
PA161abcpp: Phosphatidate transport via ABC system (n-C16:1, periplasm) | ATP [cytosol] + H2O [cytosol] + 1,2-dihexadec-9-enoyl-sn-glycerol 3-phosphate [cytosol] -> ADP [cytosol] + H+ [cytosol] + Phosphate [cytosol] + 1,2-dihexadec-9-enoyl-sn-glycerol 3-phosphate [periplasm] | several | - | WP_008037970.1 or WP_008039136.1 | -
PA180abcpp: Phosphatidate transport via ABC system (n-C18:0, periplasm) | ATP [cytosol] + H2O [cytosol] + 1,2-dioctadecanoyl-sn-glycerol 3-phosphate [cytosol] -> ADP [cytosol] + H+ [cytosol] + Phosphate [cytosol] + 1,2-dioctadecanoyl-sn-glycerol 3-phosphate [periplasm] | several | - | WP_008037970.1 or WP_008039136.1 | -
PA181abcpp: Phosphatidate transport via ABC system (n-C18:1, periplasm) | ATP [cytosol] + H2O [cytosol] + 1,2-dioctadec-11-enoyl-sn-glycerol 3-phosphate [cytosol] -> ADP [cytosol] + H+ [cytosol] + Phosphate [cytosol] + 1,2-dioctadec-11-enoyl-sn-glycerol 3-phosphate [periplasm] | several | - | WP_008037970.1 or WP_008039136.1 | -
PE120abcpp: Phosphatidylethanolamine transport via ABC system (n-C12:0, periplasm) | ATP [cytosol] + H2O [cytosol] + Phosphatidylethanolamine (didodecanoyl, n-C12:0) [cytosol] -> ADP [cytosol] + H+ [cytosol] + Phosphate [cytosol] + Phosphatidylethanolamine (didodecanoyl, n-C12:0) [periplasm] | several | - | WP_008037970.1 or WP_008039136.1 | -
PE140abcpp: Phosphatidylethanolamine transport via ABC system (n-C14:0, periplasm) | ATP [cytosol] + H2O [cytosol] + Phosphatidylethanolamine (ditetradecanoyl, n-C14:0) [cytosol] -> ADP [cytosol] + H+ [cytosol] + Phosphate [cytosol] + Phosphatidylethanolamine (ditetradecanoyl, n-C14:0) [periplasm] | several | - | WP_008037970.1 or WP_008039136.1 | -
PE141abcpp: Phosphatidylethanolamine transport via ABC system (n-C14:1, periplasm) | ATP [cytosol] + H2O [cytosol] + Phosphatidylethanolamine (ditetradec-7-enoyl, n-C14:1) [cytosol] -> ADP [cytosol] + H+ [cytosol] + Phosphate [cytosol] + Phosphatidylethanolamine (ditetradec-7-enoyl, n-C14:1) [periplasm] | several | - | WP_008037970.1 or WP_008039136.1 | -
PE160abcpp: Phosphatidylethanolamine transport via ABC system (n-C16:0, periplasm) | ATP [cytosol] + H2O [cytosol] + Phosphatidylethanolamine (dihexadecanoyl, n-C16:0) [cytosol] -> ADP [cytosol] + H+ [cytosol] + Phosphate [cytosol] + Phosphatidylethanolamine (dihexadecanoyl, n-C16:0) [periplasm] | several | - | WP_008037970.1 or WP_008039136.1 | -
PE161abcpp: Phosphatidylethanolamine transport via ABC system (n-C16:1, periplasm) | ATP [cytosol] + H2O [cytosol] + Phosphatidylethanolamine (dihexadec-9enoyl, n-C16:1) [cytosol] -> ADP [cytosol] + H+ [cytosol] + Phosphate [cytosol] + Phosphatidylethanolamine (dihexadec-9enoyl, n-C16:1) [periplasm] | several | - | WP_008037970.1 or WP_008039136.1 | -
PE180abcpp: Phosphatidylethanolamine transport via ABC system (n-C18:0, periplasm) | ATP [cytosol] + H2O [cytosol] + Phosphatidylethanolamine (dioctadecanoyl, n-C18:0) [cytosol] -> ADP [cytosol] + H+ [cytosol] + Phosphate [cytosol] + Phosphatidylethanolamine (dioctadecanoyl, n-C18:0) [periplasm] | several | - | WP_008037970.1 or WP_008039136.1 | -
PE181abcpp: Phosphatidylethanolamine transport via ABC system (n-C18:1, periplasm) | ATP [cytosol] + H2O [cytosol] + Phosphatidylethanolamine (dioctadec-11-enoyl, n-C18:1) [cytosol] -> ADP [cytosol] + H+ [cytosol] + Phosphate [cytosol] + Phosphatidylethanolamine (dioctadec-11-enoyl, n-C18:1) [periplasm] | several | - | WP_008037970.1 or WP_008039136.1 | -
PG120abcpp: Phosphatidylglycerol transport via ABC system (n-C12:0, periplasm) | ATP [cytosol] + H2O [cytosol] + Phosphatidylglycerol (didodecanoyl, n-C12:0) [cytosol] -> ADP [cytosol] + H+ [cytosol] + Phosphate [cytosol] + Phosphatidylglycerol (didodecanoyl, n-C12:0) [periplasm] | several | - | WP_008037970.1 or WP_008039136.1 | -
PG140abcpp: Phosphatidylglycerol transport via ABC system (n-C14:0, periplasm) | ATP [cytosol] + H2O [cytosol] + Phosphatidylglycerol (ditetradecanoyl, n-C14:0) [cytosol] -> ADP [cytosol] + H+ [cytosol] + Phosphate [cytosol] + Phosphatidylglycerol (ditetradecanoyl, n-C14:0) [periplasm] | several | - | WP_008037970.1 or WP_008039136.1 | -
PG141abcpp: Phosphatidylglycerol transport via ABC system (n-C14:1, periplasm) | ATP [cytosol] + H2O [cytosol] + Phosphatidylglycerol (ditetradec-7-enoyl, n-C14:1) [cytosol] -> ADP [cytosol] + H+ [cytosol] + Phosphate [cytosol] + Phosphatidylglycerol (ditetradec-7-enoyl, n-C14:1) [periplasm] | several | - | WP_008037970.1 or WP_008039136.1 | -
PG160abcpp: Phosphatidylglycerol transport via ABC system (n-C16:0, periplasm) | ATP [cytosol] + H2O [cytosol] + Phosphatidylglycerol (dihexadecanoyl, n-C16:0) [cytosol] -> ADP [cytosol] + H+ [cytosol] + Phosphate [cytosol] + Phosphatidylglycerol (dihexadecanoyl, n-C16:0) [periplasm] | several | - | WP_008037970.1 or WP_008039136.1 | -
PG161abcpp: Phosphatidylglycerol transport via ABC system (n-C16:1, periplasm) | ATP [cytosol] + H2O [cytosol] + Phosphatidylglycerol (dihexadec-9-enoyl, n-C16:1) [cytosol] -> ADP [cytosol] + H+ [cytosol] + Phosphate [cytosol] + Phosphatidylglycerol (dihexadec-9-enoyl, n-C16:1) [periplasm] | several | - | WP_008037970.1 or WP_008039136.1 | -
PG180abcpp: Phosphatidylglycerol transport via ABC system (n-C18:0, periplasm) | ATP [cytosol] + H2O [cytosol] + Phosphatidylglycerol (dioctadecanoyl, n-C18:0) [cytosol] -> ADP [cytosol] + H+ [cytosol] + Phosphate [cytosol] + Phosphatidylglycerol (dioctadecanoyl, n-C18:0) [periplasm] | several | - | WP_008037970.1 or WP_008039136.1 | -
PG181abcpp: Phosphatidylglycerol transport via ABC system (n-C18:1, periplasm) | ATP [cytosol] + H2O [cytosol] + Phosphatidylglycerol (dioctadec-11-enoyl, n-C18:1) [cytosol] -> ADP [cytosol] + H+ [cytosol] + Phosphate [cytosol] + Phosphatidylglycerol (dioctadec-11-enoyl, n-C18:1) [periplasm] | several | - | WP_008037970.1 or WP_008039136.1 | -
PGP120abcpp: Phosphatidylglycerophosphate transport via ABC system (n-C12:0, periplasm) | ATP [cytosol] + H2O [cytosol] + Phosphatidylglycerophosphate (didodecanoyl, n-C12:0) [cytosol] -> ADP [cytosol] + H+ [cytosol] + Phosphate [cytosol] + Phosphatidylglycerophosphate (didodecanoyl, n-C12:0) [periplasm] | several | - | WP_008037970.1 or WP_008039136.1 | -
PGP140abcpp: Phosphatidylglycerophosphate transport via ABC system (n-C14:0, periplasm) | ATP [cytosol] + H2O [cytosol] + Phosphatidylglycerophosphate (ditetradecanoyl, n-C14:0) [cytosol] -> ADP [cytosol] + H+ [cytosol] + Phosphate [cytosol] + Phosphatidylglycerophosphate (ditetradecanoyl, n-C14:0) [periplasm] | several | - | WP_008037970.1 or WP_008039136.1 | -
PGP141abcpp: Phosphatidylglycerophosphate transport via ABC system (n-C14:1, periplasm) | ATP [cytosol] + H2O [cytosol] + Phosphatidylglycerophosphate (ditetradec-7-enoyl, n-C14:1) [cytosol] -> ADP [cytosol] + H+ [cytosol] + Phosphate [cytosol] + Phosphatidylglycerophosphate (ditetradec-7-enoyl, n-C14:1) [periplasm] | several | - | WP_008037970.1 or WP_008039136.1 | -
PGP160abcpp: Phosphatidylglycerophosphate transport via ABC system (n-C16:0, periplasm) | ATP [cytosol] + H2O [cytosol] + Phosphatidylglycerophosphate (dihexadecanoyl, n-C16:0) [cytosol] -> ADP [cytosol] + H+ [cytosol] + Phosphate [cytosol] + Phosphatidylglycerophosphate (dihexadecanoyl, n-C16:0) [periplasm] | several | - | WP_008037970.1 or WP_008039136.1 | -
PGP161abcpp: Phosphatidylglycerophosphate transport via ABC system (n-C16:1, periplasm) | ATP [cytosol] + H2O [cytosol] + Phosphatidylglycerophosphate (dihexadec-9-enoyl, n-C16:1) [cytosol] -> ADP [cytosol] + H+ [cytosol] + Phosphate [cytosol] + Phosphatidylglycerophosphate (dihexadec-9-enoyl, n-C16:1) [periplasm] | several | - | WP_008037970.1 or WP_008039136.1 | -
PGP180abcpp: Phosphatidylglycerophosphate transport via ABC system (n-C18:0, periplasm) | ATP [cytosol] + H2O [cytosol] + Phosphatidylglycerophosphate (dioctadecanoyl, n-C18:0) [cytosol] -> ADP [cytosol] + H+ [cytosol] + Phosphate [cytosol] + Phosphatidylglycerophosphate (dioctadecanoyl, n-C18:0) [periplasm] | several | - | WP_008037970.1 or WP_008039136.1 | -
PGP181abcpp: Phosphatidylglycerophosphate transport via ABC system (n-C18:1, periplasm) | ATP [cytosol] + H2O [cytosol] + Phosphatidylglycerophosphate (dioctadec-11-enoyl, n-C18:1) [cytosol] -> ADP [cytosol] + H+ [cytosol] + Phosphate [cytosol] + Phosphatidylglycerophosphate (dioctadec-11-enoyl, n-C18:1) [periplasm] | several | - | WP_008037970.1 or WP_008039136.1 | -
PPAt4pp: Na+/Propionate symporter (periplasm) | Sodium [periplasm] + Propionate (n-C3:0) [periplasm] -> Sodium [cytosol] + Propionate (n-C3:0) [cytosol] | several | - | - | -
PROabcpp: L-proline transport via ABC system (periplasm) | ATP [cytosol] + H2O [cytosol] + L-Proline [periplasm] -> ADP [cytosol] + H+ [cytosol] + Phosphate [cytosol] + L-Proline [cytosol] | several | - | WP_008039424.1 and WP_008039425.1 and WP_008039426.1 and WP_008039427.1 | -
PROt2rpp: L-proline reversible transport via proton symport (periplasm) | H+ [periplasm] + L-Proline [periplasm] <-> H+ [cytosol] + L-Proline [cytosol] | several | - | WP_008038660.1 or WP_008038801.1 or WP_008040727.1 | -
PROGLYabcpp: L-Prolinylglycine (Pro-Gly) transport via ABC system (periplasm) | ATP [cytosol] + H2O [cytosol] + L-Prolinylglycine [periplasm] -> ADP [cytosol] + H+ [cytosol] + Phosphate [cytosol] + L-Prolinylglycine [cytosol] | several | - | WP_008040437.1 and WP_008040439.1 and WP_008040442.1 and WP_008040452.1 and WP_008040799.1 | -
PTRCabcpp: Putrescine transport via ABC system (periplasm) | ATP [cytosol] + H2O [cytosol] + Putrescine [periplasm] -> ADP [cytosol] + H+ [cytosol] + Phosphate [cytosol] + Putrescine [cytosol] | several | 3.6.3.31 | WP_008038790.1 | -
SKMt2pp: Shikimate transport in via proton symport (periplasm) | H+ [periplasm] + Shikimate [periplasm] -> H+ [cytosol] + Shikimate [cytosol] | several | - | WP_008039166.1 or WP_008040697.1 | -
SUCCt2_2pp: Succinate transport via proton symport (2 H) (periplasm) | 2 H+ [periplasm] + Succinate [periplasm] -> 2 H+ [cytosol] + Succinate [cytosol] | several | - | WP_008040091.1 | -
TOLtpp: Toluene transport via diffusion | Toluene [periplasm] <-> Toluene [cytosol] | several | - | - | -
TYRt2rpp: L-tyrosine reversible transport via proton symport (periplasm) | H+ [periplasm] + L-Tyrosine [periplasm] <-> H+ [cytosol] + L-Tyrosine [cytosol] | several | - | WP_008037605.1 | -
UHBZ1t_pp: UHBZ1t LPAREN pp RPAREN | H+ [periplasm] + 4-Hydroxybenzoate [periplasm] <-> 4-Hydroxybenzoate [cytosol] + H+ [cytosol] | several | - | - | -
UREAtpp: Urea transport via facilitate diffusion (periplasm) | Urea [periplasm] <-> Urea [cytosol] | several | - | WP_081485931.1 or WP_081485960.1 | -
VALabcpp: L-valine transport via ABC system (periplasm) | ATP [cytosol] + H2O [cytosol] + L-Valine [periplasm] -> ADP [cytosol] + H+ [cytosol] + Phosphate [cytosol] + L-Valine [cytosol] | several | - | (WP_008039424.1 and WP_008039425.1 and WP_008039426.1 and WP_008039427.1) or (WP_008037522.1 and WP_008037524.1 and WP_008037526.1 and WP_008037528.1 and WP_008039640.1) | -
XANt2pp: Xanthine transport in via proton symport (periplasm) | H+ [periplasm] + Xanthine [periplasm] -> H+ [cytosol] + Xanthine [cytosol] | several | - | WP_008040586.1 | -
ARGabcpp: L-arginine transport via ABC system (periplasm) | ATP [cytosol] + H2O [cytosol] + L-Arginine [periplasm] -> ADP [cytosol] + L-Arginine [cytosol] + H+ [cytosol] + Phosphate [cytosol] | several | 3.6.3.21 | WP_008039424.1 and WP_008039425.1 and WP_008039426.1 and WP_008039427.1 | -
ARGt3pp: L-arginine transport out via proton antiport (cytoplasm to periplasm) | L-Arginine [cytosol] + H+ [periplasm] -> H+ [cytosol] + L-Arginine [periplasm] | several | - | WP_008039028.1 | -
CRNDt2rpp: D-carnitine outward transport (H+ antiport) | D-Carnitine [periplasm] + H+ [periplasm] <-> D-Carnitine [cytosol] + H+ [cytosol] | several | - | WP_008038660.1 or WP_008040727.1 | -
CRNt8pp: L-carnitine/D-carnitine antiporter (periplasm) | D-Carnitine [cytosol] + L-Carnitine [periplasm] -> L-Carnitine [cytosol] + D-Carnitine [periplasm] | several | - | - | -
DARBabcpp: D-arabinose transport via ABC system (periplasm) | ATP [cytosol] + H2O [cytosol] + D Arabinose [periplasm] -> ADP [cytosol] + H+ [cytosol] + Phosphate [cytosol] + D Arabinose [cytosol] | several | - | - | -
DARBt3ipp: D-arabinose transport via proton antiport (periplasm) | H+ [periplasm] + D Arabinose [cytosol] -> H+ [cytosol] + D Arabinose [periplasm] | several | - | WP_008039851.1 or WP_008040476.1 | -
GTHRDabc2pp: Glutathione export via ABC system (cytoplasm to periplasm) | ATP [cytosol] + Reduced glutathione [cytosol] + H2O [cytosol] -> ADP [cytosol] + H+ [cytosol] + Phosphate [cytosol] + Reduced glutathione [periplasm] | several | - | - | -
GTHRDabcpp: Reduced glutathione via ABC system (periplasm) | ATP [cytosol] + H2O [cytosol] + Reduced glutathione [periplasm] -> ADP [cytosol] + Reduced glutathione [cytosol] + H+ [cytosol] + Phosphate [cytosol] | several | - | WP_008038324.1 and WP_008040254.1 and WP_008040513.1 and WP_008040516.1 | -
THRabcpp: L-threonine transport via ABC system (periplasm) | ATP [cytosol] + H2O [cytosol] + L-Threonine [periplasm] -> ADP [cytosol] + H+ [cytosol] + Phosphate [cytosol] + L-Threonine [cytosol] | several | - | WP_008037522.1 and WP_008037524.1 and WP_008037526.1 and WP_008037528.1 and WP_008039640.1 | -
THRt2pp: L-threonine efflux transport via proton antiport (periplasm) | L-Threonine [cytosol] + H+ [periplasm] -> H+ [cytosol] + L-Threonine [periplasm] | several | - | WP_008037770.1 | -